# Phytohormone action > signalling peptides > NCRP (non-cysteine-rich-peptide) category > PNP-peptide activity > PNP peptide receptor (PNP-R)

Organism: Coffea canephora
Source: MapMan bin assignment (PLAZA 5.0)

Genes assigned to this bin (2):
- Cc11_g04520
- Cc10_g16350

Identifier: 11.10.1.12.2
Parent bin: Phytohormone action > signalling peptides > NCRP (non-cysteine-rich-peptide) category > PNP-peptide activity
